Type III secretion system in Pseudocnuella soli 17J28-1

Genome GCF_004347775.1 (Bacteroidota); 2 of 37 orthologous groups present.

- MltE, Lytic murein transglycosylase or regulatory protein (may contain LysM/invasin domain), includes type III secretion system proteins IagB/IpgF/YsaH (COG0741): EPD17_RS08930 (WP_132053547.1, 305 aa)
- YopM, Type III secretion system effector YopM, contains leucine-rich repeats (COG4886): EPD17_RS03845 (WP_132051925.1, 476 aa)
Not found in this genome: FlgN (COG3418), LcrH (COG6021), LcrQ (COG6030), SctA (COG6009), SctB (COG6010), SctD (COG6011), SctE (COG5613), SctF (COG6012), SctG (COG3126), SctI (COG6013), SctJ (COG4669), SctK (COG6014), SctL (COG1317), SctN (COG1157), SctO (COG6015), SctP (COG6016), SctQ (COG1886), SctR (COG4790), SctS (COG4794), SctT (COG4791), SctU (COG4792), SctV (COG4789), SctW (COG6017), SycN (COG6023), TyeA (COG6024), YlqH (COG2257), YopE (COG6025), YopH (COG5599), YopP (COG6026), YopR (COG6028), YopT (COG6029), YscB (COG6020), YscE (COG6019), YscG (COG6018), YscX (COG6022)
